Selenocysteinyl-tRNA(Sec) biosynthesis in Leptospira weilii serovar Ranarum str. ICFT

Class: Aminoacyl-tRNA biosynthesis. Proteins placed by automatic annotation (unreviewed entries).

Sub-pathway: L-seryl-tRNA(Sec) from L-serine and tRNA(Sec)
Step 1 of 1: serine--tRNA ligase (EC 6.1.1.11). Genes: serS (LEP1GSC060_2987, N1WNT9)
  tRNA(Ser) + L-serine + ATP = L-seryl-tRNA(Ser) + AMP + diphosphate + H(+) [RHEA:12292]
  tRNA(Sec) + L-serine + ATP = L-seryl-tRNA(Sec) + AMP + diphosphate + H(+) [RHEA:42580]
